Polypeptide chain elongation in Sulfurimicrobium lacus

Class: Protein biosynthesis. Proteins placed by automatic annotation (unreviewed entries).

Other members. Genes: efp (SKTS_12300, A0A6F8V9L0)
